Peroxisome - Fastidiosipila sanguinis
KEGG pathway fsa04146
Organism: Fastidiosipila sanguinis (Prokaryotes > Bacteria > Clostridia > Fastidiosipila)
Derived from the reference map by orthology, which does not show that the pathway is active here.
Class: Cellular Processes > Transport and catabolism

Peroxisomes are essential organelles that play a key role in redox signalling and lipid homeostasis. They contribute to many crucial metabolic processes such as fatty acid oxidation, biosynthesis of ether lipids and free radical detoxification. The biogenesis of peroxisomes starts with the early peroxins PEX3, PEX16 and PEX19 and proceeds via several steps. The import of membrane proteins into peroxisomes needs PEX19 for recognition, targeting and insertion via docking at PEX3. Matrix proteins in the cytosol are recognized by peroxisomal targeting signals (PTS) and transported to the docking complex at the peroxisomal membrane. Peroxisomes' deficiencies lead to severe and often fatal inherited peroxisomal disorders (PD). PDs are usually classified in two groups. The first group is disorders of peroxisome biogenesis which include Zellweger syndrome, and the second group is single peroxisomal enzyme deficiencies.

[Genes]
* C5Q98_05845: AMP-dependent synthetase [K01897; EC 6.2.1.3]
* C5Q98_05850: AMP-dependent synthetase [K01897; EC 6.2.1.3]
* C5Q98_05855: AMP-dependent synthetase [K01897; EC 6.2.1.3]
* mvk (C5Q98_02160): mevalonate kinase [K00869; EC 2.7.1.36]
* C5Q98_06455: superoxide dismutase [K04565; EC 1.15.1.1]
